Organism: Phyllobacterium brassicacearum. Proteins placed by automatic annotation (unreviewed entries).

Sub-pathway: D-glyceraldehyde 3-phosphate and glycerone phosphate from D-glucose
Step 2 of 4: glucose-6-phosphate isomerase (EC 5.3.1.9). Genes: pgi (CU102_20665, A0A2P7BEG9)
  alpha-D-glucose 6-phosphate = beta-D-fructose 6-phosphate [RHEA:11816]
Step 3 of 4: diphosphate--fructose-6-phosphate 1-phosphotransferase (EC 2.7.1.90). Genes: pfp (CU102_20595, A0A2P7BGR8)
  beta-D-fructose 6-phosphate + diphosphate = beta-D-fructose 1,6-bisphosphate + phosphate + H(+) [RHEA:13613]
Step 4 of 4: fructose-bisphosphate aldolase (EC 4.1.2.13). Genes: CU102_11190 (A0A2P7BQT8), CU102_09240 (A0A2P7BRA4)
  beta-D-fructose 1,6-bisphosphate = D-glyceraldehyde 3-phosphate + dihydroxyacetone phosphate [RHEA:14729]

Sub-pathway: D-glyceraldehyde 3-phosphate from glycerone phosphate
Step 1 of 1: triose-phosphate isomerase (EC 5.3.1.1). Genes: tpiA (CU102_08145, A0A2P7BSC4)
  D-glyceraldehyde 3-phosphate = dihydroxyacetone phosphate [RHEA:18585]

Sub-pathway: pyruvate from D-glyceraldehyde 3-phosphate
Step 2 of 5: phosphoglycerate kinase (EC 2.7.2.3). Genes: pgk (CU102_09235, A0A2P7BRX9)
  (2R)-3-phosphoglycerate + ATP = (2R)-3-phospho-glyceroyl phosphate + ADP [RHEA:14801]
Step 3 of 5: phosphoglycerate mutase (2,3-diphosphoglycerate-dependent) (EC 5.4.2.11); phosphoglycerate mutase (2,3-diphosphoglycerate-independent) (EC 5.4.2.12). Genes: gpmA (CU102_17860, A0A2P7BJM7)
  (2R)-2-phosphoglycerate = (2R)-3-phosphoglycerate [RHEA:15901]
Step 4 of 5: phosphopyruvate hydratase (EC 4.2.1.11). Genes: eno (CU102_08180, A0A2P7BSD1)
  (2R)-2-phosphoglycerate = phosphoenolpyruvate + H2O [RHEA:10164]
Step 5 of 5: pyruvate kinase (EC 2.7.1.40). Genes: pyk (CU102_09355, A0A2P7BRB6)
  pyruvate + ATP = phosphoenolpyruvate + ADP + H(+) [RHEA:18157]

Pathway: glycolysis (carbohydrate degradation) in Phyllobacterium brassicacearum.
